Activation of APC/C and APC/C:Cdc20 mediated degradation of mitotic proteins

Organism: Danio rerio
Source: Reactome R-DRE-176814; GO: anaphase-promoting complex-dependent catabolic process (GO:0031145)

Inferred computationally, by protein orthology, from the curated human pathway; names of forms and residue numbers follow that pathway's proteins.

Evidence (PubMed): 15678131

Part of: APC/C-mediated degradation of cell cycle proteins
Sub-pathways:
- Phosphorylation of the APC/C
- APC/C:Cdc20 mediated degradation of mitotic proteins

Participating genes (sub-pathways included) (58): A0A0N4SUD2, A8E7N8, U3JAH9, adrm1, anapc1, anapc10, anapc11, anapc15, anapc2, anapc7, bub1ba, ccna1, ccna2, ccnb1, cdc16, cdc20, cdc23, cdc26, cdc27, cdk1, mad2l1, nek2, plk1, psma1, psma2a, psma2b, psma3, psma4, psma5, psma6a, psmb1, psmb13a, psmb2, psmb3, psmb5, psmb6, psmc1a, psmc2, psmc3, psmc4, psmc5, psmc6, psmd1, psmd11b, psmd12, psmd13, psmd14, psmd3, psmd6, psmd7, psmd8, pttg1, rps27a, uba52, ubc, ube2d1b, ube2e2, ube2s